# Folate transport and metabolism - Nocardioides seonyuensis
KEGG pathway nsn04981
Organism: Nocardioides seonyuensis (Prokaryotes > Bacteria > Actinomycetota > Nocardioides)
Genes are placed on KEGG's reference pathway by orthology. The organism may not use every step.
Only part of this genome's gene assignments is listed here.
Class: Organismal Systems > Digestive system

[Genes]
* EXE58_15975: dihydrofolate reductase [K00287; EC 1.5.1.3]
* metH (EXE58_17745): methionine synthase [K00548; EC 2.1.1.13]
* EXE58_15970: thymidylate synthase [K00560; EC 2.1.1.45]
* EXE58_16200: glycine hydroxymethyltransferase [K00600; EC 2.1.2.1]
* EXE58_11450: 5-formyltetrahydrofolate cyclo-ligase [K01934; EC 6.3.3.2]
